Wnt signaling pathway - Exaiptasia diaphana (Aiptasia)
KEGG pathway epa04310
Organism: Exaiptasia diaphana (Aiptasia) (Eukaryotes > Animals > other Eumetazoa > Cnidarians)
Derived from the reference map by orthology, which does not show that the pathway is active here.
Only part of this genome's gene assignments is listed here.
Class: Environmental Information Processing > Signal transduction

Wnt proteins are secreted morphogens that are required for basic developmental processes, such as cell-fate specification, progenitor-cell proliferation and the control of asymmetric cell division, in many different species and organs. There are at least three different Wnt pathways: the canonical pathway, the planar cell polarity (PCP) pathway and the Wnt/Ca2+ pathway. In the canonical Wnt pathway, the major effect of Wnt ligand binding to its receptor is the stabilization of cytoplasmic beta-catenin through inhibition of the bea-catenin degradation complex. Beta-catenin is then free to enter the nucleus and activate Wnt-regulated genes through its interaction with TCF (T-cell factor) family transcription factors and concomitant recruitment of coactivators. Planar cell polarity (PCP) signaling leads to the activation of the small GTPases RHOA (RAS homologue gene-family member A) and RAC1, which activate the stress kinase JNK (Jun N-terminal kinase) and ROCK (RHO-associated coiled-coil-containing protein kinase 1) and leads to remodelling of the cytoskeleton and changes in cell adhesion and motility. WNT-Ca2+ signalling is mediated through G proteins and phospholipases and leads to transient increases in cytoplasmic free calcium that subsequently activate the kinase PKC (protein kinase C) and CAMKII (calcium calmodulin mediated kinase II) and the phosphatase calcineurin.

## Interactions and regulation (reference wiring, genes placed by orthology)
110249538 [PORCN] activates 110234822 [WNT2] group (110234822 [WNT2], 110254002 [WNT4], 110242534 [WNT5], 110250756 [WNT6], 110237148 [WNT7], 110237129 [WNT8], 110250757 [WNT10], 110242531 [WNT16], 110232330 [WNT1]).
110234822 [WNT2] group activates 110242421 [FZD4] group (110242421 [FZD4], 110242837 [FZD5_8], 110238026 [FZD1_7], 110242420 [FZD9_10]) and 110249342 [LRP5_6]/110249716 [LRP5_6].
110249342 [LRP5_6]/110249716 [LRP5_6] binds 110242421 [FZD4] group.
110242421 [FZD4] group acts indirectly on 110241768 [DVL]/110247760 [DVL].
110241768 [DVL]/110247760 [DVL] inhibits 110246760 [GSK3B].
110241768 [DVL]/110247760 [DVL] binds 110253092 [CSNK2A].
110246760 [GSK3B] inhibits 110234796 [CTNNB1] by phosphorylation.
110232912 [NOTUM] group (110232912 [NOTUM], 110238412 [NOTUM], 110244520 [NOTUM], 110249965 [NOTUM]) inhibits 110234822 [WNT2] group.
110236385 [SFRP1]/110247493 [FRZB] inhibits 110234822 [WNT2] group and 110242421 [FZD4] group.
110236331 [PKA] binds 110233895 [PSEN1].
110236331 [PKA] inhibits 110246760 [GSK3B].
110236331 [PKA] phosphorylates 110234796 [CTNNB1].
110233895 [PSEN1] activates 110234796 [CTNNB1].
110239089 [CSNK1A]/110239846 [CSNK1A] binds 110234796 [CTNNB1].
110249937 [MAP3K7] phosphorylates 110236462 [NLK].
110232026 [SIRT1] inhibits 110234796 [CTNNB1].
110251628 [RUVBL1] binds 110234796 [CTNNB1].
110243959 [WIF1] inhibits 110234822 [WNT2] group.
110232460 [APCDD1] inhibits 110234822 [WNT2] group and 110249342 [LRP5_6]/110249716 [LRP5_6].
110232168 [NKD] activates 110241768 [DVL]/110247760 [DVL].
110232168 [NKD] inhibits 110241768 [DVL]/110247760 [DVL].
110241768 [DVL]/110247760 [DVL] acts indirectly on 110250126 [RAC1].
110241768 [DVL]/110247760 [DVL] binds 110244121 [VANGL].
110250126 [RAC1] activates 110249370 [JNK].
110233133 [TP53]/110241777 [TP53] acts indirectly on 110254171 [SIAH1].
110254171 [SIAH1] binds 110234139 [CACYBP] and 110234796 [CTNNB1].
110234139 [CACYBP] binds 110242232 [SKP1].
110242232 [SKP1] binds 110236088 [TBL1].
110236088 [TBL1] binds 110239175 [APC].
110236088 [TBL1] ubiquitinates 110234796 [CTNNB1].
110239175 [APC] binds 110234796 [CTNNB1] and 110241768 [DVL]/110247760 [DVL].
110239175 [APC] binds 110242232 [SKP1].
110239842 [FBXW1_11] ubiquitinates 110234796 [CTNNB1].
110239842 [FBXW1_11] binds 110242232 [SKP1].
110242232 [SKP1] binds 110254577 [CUL1].
110254577 [CUL1] binds 110249442 [RBX1].
110239169 [RHOA] acts indirectly on 110249370 [JNK].
110239169 [RHOA] dissociates from 110233919 [DAAM].
110239169 [RHOA] activates 110232859 [ROCK2].
110233919 [DAAM] binds 110241768 [DVL]/110247760 [DVL].
110242421 [FZD4] group binds 110236814 [ROR1] group (110236814 [ROR1], 110246878 [ROR1], 110244088 [ROR2], 110253251 [ROR2]) and 110246802 [RYK].
110241812 [INVS] binds 110241768 [DVL]/110247760 [DVL].
110242534 [WNT5] activates 110242421 [FZD4] group.
110242421 [FZD4] group acts indirectly on 110244143 [PLCB]/110244151 [PLCB].
110244143 [PLCB]/110244151 [PLCB] is linked to 110236582 [CAMK2] group (110236582 [CAMK2], 110241217 [CAMK2], 110241227 [CAMK2], 110245808 [CAMK2], 110248820 [CAMK2]) and 110238114 [PPP3C]/110231844 [PPP3R]/110245231 [PPP3R] via Calcium cation.

## Genes
110249538: protein-serine O-palmitoleoyltransferase porcupine [K00181; EC 2.3.1.250]
110234822: wingless-type MMTV integration site family, member 2 [K00182]
110254002: protein Wnt-4 isoform X2 [K00408]
110242534: wingless-type MMTV integration site family, member 5 [K00444]
110250756: wingless-type MMTV integration site family, member 6 [K00445]
110237148: protein Wnt-1 [K00572]
110237129: protein Wnt-8b [K00714]
110250757: wingless-type MMTV integration site family, member 10 [K01357]
110242531: wingless-type MMTV integration site family, member 16 [K01558]
110243959: WNT inhibitory factor 1 [K01691]
110239175: uncharacterized protein LOC110239175 [K02085]
110234796: catenin beta 1 [K02105]
110236385: secreted frizzled-related protein 1 [K02166]
110241768: segment polarity protein dishevelled homolog DVL-3 isoform X1 [K02353]
110247760: segment polarity protein dishevelled homolog DVL-3 isoform X2 [K02353]
110242421: frizzled 4 [K02354]
110242837: frizzled 5/8 [K02375]
110238026: frizzled 1/7 [K02432]
110242420: frizzled 9/10 [K02842]
110249342: uncharacterized protein LOC110249342 [K03068]
110249716: low-density lipoprotein receptor-related protein 6 [K03068]
110246760: glycogen synthase kinase-3 beta [K03083; EC 2.7.11.26]
110242232: S-phase kinase-associated protein 1 [K03094]
110253092: casein kinase II subunit alpha [K03097; EC 2.7.11.1]
110232330: wingless-type MMTV integration site family, member 1 [K03209]
110232168: naked cuticle [K03213]
110254577: cullin 1 [K03347]
110239842: F-box and WD-40 domain protein 1/11 [K03362]
110249442: RING-box protein 1 [K03868; EC 2.3.2.32]
110236331: cAMP-dependent protein kinase catalytic subunit 1 isoform X1 [K04345; EC 2.7.11.11]
110238114: serine/threonine-protein phosphatase 2B catalytic subunit alpha isoform [K04348; EC 3.1.3.16]
110235021: transcriptional regulator Myc-A [K04377]
110252441: transcriptional regulator Myc-A isoform X1 [K04377]
110252442: myc proto-oncogene protein isoform X1 [K04377]
110250126: ras-related C3 botulinum toxin substrate 1 isoform X2 [K04392]
110249937: mitogen-activated protein kinase kinase kinase 7 [K04427; EC 2.7.11.25]
110249370: stress-activated protein kinase JNK isoform X1 [K04440; EC 2.7.11.24]
110236685: transcription factor jun-D [K04448]
110239358: transcription factor AP-1 [K04448]
110248330: transcription factor AP-1 [K04448]
110233133: cellular tumor antigen p53-like [K04451]
110241777: cellular tumor antigen p53-like isoform X1 [K04451]
110236462: serine/threonine-protein kinase NLK [K04468; EC 2.7.11.24]
110253595: transducin-like enhancer protein 1 [K04497]
110248953: histone acetyltransferase p300 isoform X1 [K04498; EC 2.3.1.48]
110251628: ruvB-like 1 [K04499; EC 5.6.2.4]
110239172: mothers against decapentaplegic homolog 4 [K04501]
110233895: presenilin-1 [K04505; EC 3.4.23.-]
110254171: E3 ubiquitin-protein ligase SIAH1 [K04506; EC 2.3.2.27]
110234139: calcyclin binding protein [K04507]
110236088: transducin (beta)-like 1 [K04508]
110244121: vang-like [K04510]
110233919: disheveled-associated activator of morphogenesis 1-A [K04512]
110239169: ras-like GTP-binding protein RHO [K04513]
110236582: calcium/calmodulin-dependent protein kinase type II subunit delta [K04515; EC 2.7.11.17]
110241217: calcium/calmodulin-dependent protein kinase type II delta chain [K04515; EC 2.7.11.17]
110241227: calcium/calmodulin-dependent protein kinase type II delta chain isoform X1 [K04515; EC 2.7.11.17]
110245808: calcium/calmodulin-dependent protein kinase type II alpha chain [K04515; EC 2.7.11.17]
110248820: calcium/calmodulin-dependent protein kinase type II alpha chain [K04515; EC 2.7.11.17]
110237074: cadherin EGF LAG seven-pass G-type receptor 2 [K04600]
110236814: inactive tyrosine-protein kinase transmembrane receptor ROR1 isoform X1 [K05122; EC 2.7.10.1]
110246878: inactive tyrosine-protein kinase transmembrane receptor ROR1-like [K05122; EC 2.7.10.1]
110244088: uncharacterized protein LOC110244088 [K05123; EC 2.7.10.1]
110253251: inactive tyrosine-protein kinase transmembrane receptor ROR1 isoform X1 [K05123; EC 2.7.10.1]
110246802: tyrosine-protein kinase RYK [K05128; EC 2.7.10.1]
110244143: 1-phosphatidylinositol 4,5-bisphosphate phosphodiesterase beta-4 [K05858; EC 3.1.4.11]
110244151: LOW QUALITY PROTEIN: 1-phosphatidylinositol 4,5-bisphosphate phosphodiesterase beta-1-like [K05858; EC 3.1.4.11]
110231844: calcineurin subunit B isoform X1 [K06268]
110245231: calcineurin subunit B type 1 [K06268]
110235491: leucine-rich repeat-containing G protein-coupled receptor 6 [K08399]
110239089: casein kinase I [K08957; EC 2.7.11.1]
110239846: casein kinase I [K08957; EC 2.7.11.1]
110247806: G1/S-specific cyclin-D2 [K10151]
110232026: NAD-dependent protein deacetylase sirtuin-1 [K11411; EC 2.3.1.286]
110232859: rho-associated protein kinase 1 [K17388; EC 2.7.11.39]
110241812: inversin [K19626]
110232912: palmitoleoyl-protein carboxylesterase NOTUM [K19882; EC 3.1.1.98]
110238412: pectin acetylesterase 11-like [K19882; EC 3.1.1.98]
110244520: carboxylesterase notum2 [K19882; EC 3.1.1.98]
110249965: palmitoleoyl-protein carboxylesterase notum1a [K19882; EC 3.1.1.98]
110242424: ankyrin repeat domain-containing protein 6 [K21435]
110237683: protein chibby homolog 1 [K23402]
110246590: catenin delta-2 [K23491]
110238115: mothers against decapentaplegic homolog 3 [K23605]
110247493: secreted frizzled-related protein 3 [K25481]
110232460: protein APCDD1 [K25812]
110240079: colorectal mutant cancer protein [K26734]
